Pathway: Integrated stress response (ISR) signaling pathway - Akkermansia biwaensis
KEGG pathway abiw04156
Organism: Akkermansia biwaensis (Prokaryotes > Bacteria > Verrucomicrobiota > Akkermansia)
Projected from a reference pathway through KEGG orthologs, so not all of it need apply to this organism.
Class: Cellular Processes > Cell growth and death

Genes:
* Abiwalacus_24000: molecular chaperone HtpG [K04079]
* Abiwalacus_t00220: tRNA-Met [K14230]
* Abiwalacus_t00380: tRNA-Met [K14230]
* Abiwalacus_t00530: tRNA-Met [K14230]
* dnaK_1 (Abiwalacus_03720): chaperone protein DnaK [K04043]
* dnaK_2 (Abiwalacus_15430): molecular chaperone DnaK [K04043]
* dnaK_3 (Abiwalacus_15440): molecular chaperone DnaK [K04043]
* groL (Abiwalacus_03700): 60 kDa chaperonin [K04077; EC 5.6.1.7]
